Histidine metabolism in Bradyrhizobium erythrophlei MT12
Subsystem of EMBL GEMs Bradyrhizobium erythrophlei MT12, a genome-scale metabolic model of Bradyrhizobium erythrophlei MT12. It holds 15 reactions and 19 genes.
The model file names no subsystems; reactions are grouped by the subsystem or pathway that their identifiers have in BiGG, VMH, KEGG or MetaCyc, so a group may be only a fragment of its pathway.

1. Phosphoribosylpyrophosphate synthetase (PRPPS), EC 2.7.6.1
   ATP + Alpha-D-Ribose 5-phosphate ⇌ AMP + H+ + 5-Phospho-alpha-D-ribose 1-diphosphate  (cytosol)
   Genes: WP_092124116.1

2. ATP phosphoribosyltransferase (ATPPRT), EC 2.4.2.17
   ATP + 5-Phospho-alpha-D-ribose 1-diphosphate → Diphosphate + 1-(5-Phosphoribosyl)-ATP  (cytosol)
   Genes: WP_092124061.1

3. Phosphoribosyl-ATP pyrophosphatase (PRATPP), EC 3.6.1.31
   H2O + 1-(5-Phosphoribosyl)-ATP → H+ + Diphosphate + 1-(5-Phosphoribosyl)-AMP  (cytosol)
   Genes: WP_092115132.1 or WP_092118761.1 or WP_092120999.1

4. Phosphoribosyl-AMP cyclohydrolase (PRAMPC), EC 3.5.4.19
   H2O + 1-(5-Phosphoribosyl)-AMP → 1-(5-Phosphoribosyl)-5-[(5-phosphoribosylamino)methylideneamino]imidazole-4-carboxamide  (cytosol)
   Genes: WP_092115132.1 or WP_092118761.1 or WP_092120999.1

5. 1-(5-phosphoribosyl)-5-[(5-phosphoribosylamino)methylideneamino)imidazole-4-carboxamide isomerase (PRMICI), EC 5.3.1.16
   1-(5-Phosphoribosyl)-5-[(5-phosphoribosylamino)methylideneamino]imidazole-4-carboxamide ⇌ 5-[(5-phospho-1-deoxyribulos-1-ylamino)methylideneamino]-1-(5-phosphoribosyl)imidazole-4-carboxamide  (cytosol)
   Genes: WP_092126401.1

6. Imidazole-glycerol-3-phosphate synthase (IG3PS), EC 4.1.3.-
   L-Glutamine + 5-[(5-phospho-1-deoxyribulos-1-ylamino)methylideneamino]-1-(5-phosphoribosyl)imidazole-4-carboxamide → 5-Amino-1-(5-Phospho-D-ribosyl)imidazole-4-carboxamide + D-erythro-1-(Imidazol-4-yl)glycerol 3-phosphate + L-Glutamate + H+  (cytosol)
   Genes: WP_092121002.1 and WP_092121005.1

7. Imidazoleglycerol-phosphate dehydratase (IGPDH), EC 4.2.1.19
   D-erythro-1-(Imidazol-4-yl)glycerol 3-phosphate → H2O + 3-(Imidazol-4-yl)-2-oxopropyl phosphate  (cytosol)
   Genes: WP_021078165.1

8. Histidinol-phosphate transaminase (HSTPT), EC 2.6.1.9
   L-Glutamate + 3-(Imidazol-4-yl)-2-oxopropyl phosphate → 2-Oxoglutarate + L-Histidinol phosphate  (cytosol)
   Genes: WP_092116497.1 or WP_092126632.1

9. Histidinol-phosphatase (HISTP), EC 3.1.3.15
   H2O + L-Histidinol phosphate → L-Histidinol + Phosphate  (cytosol)
   Genes: WP_021078165.1 or WP_092123628.1

10. Histidinol dehydrogenase (HISTD), EC 1.1.1.23
   H2O + L-Histidinol + 2 NAD+ → 3 H+ + L-Histidine + 2 NADH  (cytosol)
   Genes: WP_092123126.1

11. Histidase r (HISDr), EC 4.3.1.3
   L-Histidine → Ammonium + Urocanate  (cytosol)
   Genes: WP_092115386.1 or WP_092125374.1

12. Urocanase (URCN), EC 4.2.1.49
   H2O + Urocanate → 4-Imidazolone-5-propanoate  (cytosol)
   Genes: WP_092125375.1

13. Imidazolonepropionase (IZPN), EC 3.5.2.7
   H2O + 4-Imidazolone-5-propanoate → H+ + N-Formimidoyl-L-glutamate  (cytosol)
   Genes: WP_092125373.1

14. FORGLUIH, EC 3.5.3.13
   2 H+ + H2O + N-Formimidoyl-L-glutamate → Ammonia + N-Formyl-L-glutamate  (cytosol)
   Genes: WP_092125372.1

15. N-Formyl-L-glutamate amidohydrolase (NFORGLUAH), EC 3.5.1.68
   H2O + N-Formyl-L-glutamate → Formate + L-Glutamate + 2 H+  (cytosol)
   Genes: WP_092126695.1